Phenylalanine, tyrosine and tryptophan biosynthesis - Thermococcus onnurineus
KEGG pathway ton00400
Organism: Thermococcus onnurineus (Prokaryotes > Archaea > Methanobacteriota > Thermococcus)
Derived from the reference map by orthology, which does not show that the pathway is active here.
Class: Metabolism > Amino acid metabolism

Shikimate pathway, phosphoenolpyruvate + erythrose-4P => chorismate (module M00022, partly present):
(1) Phosphoenolpyruvate + D-Erythrose 4-phosphate => 2-Dehydro-3-deoxy-D-arabino-heptonate 7-phosphate. Reaction R01826. No gene is listed for this step.
(2) 2-Dehydro-3-deoxy-D-arabino-heptonate 7-phosphate => 3-Dehydroquinate. 2-Dehydro-3-deoxy-D-arabino-heptonate 7-phosphate <=> 3-Dehydroquinate + Orthophosphate (R03083, EC 4.2.3.4). Catalysed by 3-dehydroquinate synthase: TON_1134.
(3) 3-Dehydroquinate <=> 3-Dehydroshikimate. 3-Dehydroquinate <=> 3-Dehydroshikimate + H2O (R03084, EC 4.2.1.10). Catalysed by 3-dehydroquinate dehydratase I: TON_1135.
(4) 3-Dehydroshikimate <=> Shikimate. Shikimate + NADP+ <=> 3-Dehydroshikimate + NADPH + H+ (R02413, EC 1.1.1.25). Catalysed by shikimate dehydrogenase: TON_1136.
(5) Shikimate => Shikimate 3-phosphate. ATP + Shikimate <=> ADP + Shikimate 3-phosphate (R02412, EC 2.7.1.71). Catalysed by shikimate kinase: TON_1137.
(6) Shikimate 3-phosphate <=> 5-O-(1-Carboxyvinyl)-3-phosphoshikimate. Phosphoenolpyruvate + Shikimate 3-phosphate <=> Orthophosphate + 5-O-(1-Carboxyvinyl)-3-phosphoshikimate (R03460, EC 2.5.1.19). Catalysed by 3-phosphoshikimate 1-carboxyvinyltransferase: TON_1138.
(7) 5-O-(1-Carboxyvinyl)-3-phosphoshikimate => Chorismate. 5-O-(1-Carboxyvinyl)-3-phosphoshikimate <=> Chorismate + Orthophosphate (R01714, EC 4.2.3.5). Catalysed by chorismate synthase: TON_1139.

Further reactions:
  Indoleglycerol phosphate <=> L-Tryptophan. L-Serine + Indoleglycerol phosphate <=> L-Tryptophan + D-Glyceraldehyde 3-phosphate + H2O (R02722, EC 4.2.1.20). Catalysed by tryptophan synthase beta chain: TON_0147.
  Phenylpyruvate <=> L-Phenylalanine. L-Phenylalanine + 2-Oxoglutarate <=> Phenylpyruvate + L-Glutamate (R00694, EC 2.6.1.1, 2.6.1.9). Catalysed by aspartate aminotransferase: TON_1259, TON_1141; histidinol-phosphate aminotransferase: TON_0678, TON_0886.
  Prephenate <=> 3-(4-Hydroxyphenyl)pyruvate. Prephenate + NAD+ <=> 3-(4-Hydroxyphenyl)pyruvate + CO2 + NADH + H+ (R01728, EC 1.3.1.12). Catalysed by prephenate dehydrogenase: TON_1142.
  3-(4-Hydroxyphenyl)pyruvate <=> L-Tyrosine. L-Tyrosine + 2-Oxoglutarate <=> 3-(4-Hydroxyphenyl)pyruvate + L-Glutamate (R00734, EC 2.6.1.1, 2.6.1.9). Catalysed by aspartate aminotransferase: TON_1259, TON_1141; histidinol-phosphate aminotransferase: TON_0678, TON_0886.
  Indoleglycerol phosphate <=> Indole. Indoleglycerol phosphate <=> Indole + D-Glyceraldehyde 3-phosphate (R02340, EC 4.2.1.20). Catalysed by tryptophan synthase beta chain: TON_0147.
  Indole => L-Tryptophan. L-Serine + Indole <=> L-Tryptophan + H2O (R00674, EC 4.2.1.20). Catalysed by tryptophan synthase beta chain: TON_0147.
